Protoheme biosynthesis in Molossus molossus

Class: Porphyrin-containing compound metabolism. Proteins placed by automatic annotation (unreviewed entries).

Sub-pathway: protoheme from protoporphyrin-IX
Step 1 of 1: protoporphyrin ferrochelatase (EC 4.98.1.1). Genes: HJG59_005097 (A0A7J8HGN7)
  heme b + 2 H(+) = protoporphyrin IX + Fe(2+) [RHEA:22584]
